# Cationic antimicrobial peptide (CAMP) resistance - Helicobacter ailurogastricus
KEGG pathway hail01503
Organism: Helicobacter ailurogastricus (Prokaryotes > Bacteria > Campylobacterota > Helicobacter)
Projected from a reference pathway through KEGG orthologs, so not all of it need apply to this organism.
Class: Human Diseases > Drug resistance: antimicrobial

## Interactions and regulation (reference wiring, genes placed by orthology)
- ASB7_15310 [lpxA] activates KDO2-lipid A.

## Genes
- ASB7_02820: hypothetical protein [K03760; EC 2.7.8.43]
- ASB7_04840: hypothetical protein [K01448; EC 3.5.1.28]
- htrA (ASB7_06050): serine endoprotease DegQ [K04771; EC 3.4.21.107]
- ASB7_15310: hypothetical protein [K00677; EC 2.3.1.129]
